# D-Amino acid metabolism - Marinobacter salinus
KEGG pathway msq00470
Organism: Marinobacter salinus (Prokaryotes > Bacteria > other Gammaproteobacteria > Marinobacter)
Genes are placed on KEGG's reference pathway by orthology. The organism may not use every step.
Class: Metabolism > Metabolism of other amino acids

## Reactions
L-Arginine <=> D-Arginine (R00567, EC 5.1.1.10). Catalysed by amino-acid racemase: BKP64_07240.
L-Alanine <=> D-Alanine (R00401, EC 5.1.1.1). Catalysed by alanine racemase: BKP64_11180.
D-Alanine => D-Alanyl-D-alanine. ATP + 2 D-Alanine <=> ADP + Orthophosphate + D-Alanyl-D-alanine (R01150, EC 6.3.2.4). Catalysed by D-alanine-D-alanine ligase: BKP64_11500.
L-Glutamine <=> D-Glutamine (R00579, EC 5.1.1.10). Catalysed by amino-acid racemase: BKP64_07240.
D-Glutamate => UDP-N-acetylmuramoyl-L-alanyl-D-glutamate. ATP + UDP-N-acetylmuramoyl-L-alanine + D-Glutamate <=> ADP + Orthophosphate + UDP-N-acetylmuramoyl-L-alanyl-D-glutamate (R02783, EC 6.3.2.9). Catalysed by UDP-N-acetylmuramoylalanine--D-glutamate ligase: murD (BKP64_11520).
L-Glutamate <=> D-Glutamate (R00260, EC 5.1.1.3). Catalysed by glutamate racemase: BKP64_10185.
L-Serine <=> D-Serine (R00589, EC 5.1.1.10). Catalysed by amino-acid racemase: BKP64_07240.
L-Ornithine <=> D-Ornithine (R00672, EC 5.1.1.10). Catalysed by amino-acid racemase: BKP64_07240.
D-Phenylalanine => Phenylpyruvate. D-Phenylalanine + H2O + Quinone <=> Phenylpyruvate + Ammonia + Hydroquinone (R01374, EC 1.4.5.1). Catalysed by D-amino-acid dehydrogenase: BKP64_01495, BKP64_15415, BKP64_16635.
L-Cysteine <=> D-Cysteine (R00903, EC 5.1.1.10). Catalysed by amino-acid racemase: BKP64_07240.
LL-2,6-Diaminoheptanedioate <=> meso-2,6-Diaminoheptanedioate (R02735, EC 5.1.1.7). Catalysed by diaminopimelate epimerase: BKP64_13115.
meso-2,6-Diaminoheptanedioate => L-Lysine. meso-2,6-Diaminoheptanedioate <=> L-Lysine + CO2 (R00451, EC 4.1.1.20). Catalysed by diaminopimelate decarboxylase: BKP64_13120.
L-Lysine <=> D-Lysine (R00460, EC 5.1.1.10). Catalysed by amino-acid racemase: BKP64_07240.
